Glycerol degradation via glycerol kinase pathway in Zancudomyces culisetae

Class: Polyol metabolism. Proteins placed by automatic annotation (unreviewed entries).

Other members. Genes: AX774_g3615 (A0A1R1PPL4), AX774_g1749 (A0A1R1PUQ9)
